Exchange and demand reactions in Pseudodonghicola xiamenensis DSM 18339
Subsystem of EMBL GEMs Pseudodonghicola xiamenensis DSM 18339, a genome-scale metabolic model of Pseudodonghicola xiamenensis DSM 18339. It holds 124 reactions.

Boundary reactions, extracellular space, both ways: D-Glucose; H2O; 2-Dehydro-D-gluconate; H+; 2-Phosphoglycolate; L-Leucine; 3'-AMP; 3'-cmp; 3'-GMP; 3 Hydroxyphenylacetic acid; 3-Methylbutanoic acid; 3'-UMP; 4-Aminobenzoate; 4-Hydroxybenzoate; L-Alanine; Chloride; L-Arabinose; Acetaldehyde; Acetate; Phosphate; Ammonium; D-Alanine; Glycine; L-Threonine; L-Arginine; Allantoin; Cys-Gly; N-Acetyl-D-glucosamine(anhydrous)N-Acetylmuramic acid; Fe3+; L-Lysine; Ornithine; L-Aspartate; Arsenite; Arsenate; Potassium; L-Proline; Methanol; Butanesulfonate; Butyrate (n-C4:0); Benzoate; Calcium; Catechol; Choline sulfate; Citrate; Magnesium; Mn2+; Co2+; Zinc; Succinate; Formate; Oxalate; CO2; Cu2+; Cu+; O2; L-Glutamate; Decanoate (n-C10:0); Dihydroxyacetone; Ethanol; H2; Fe2+; Enterochelin; Fe-enterobactin; D-Fructose; Sn-Glycero-3-phosphocholine; Sn-Glycero-3-phospho-1-inositol; Glycerophosphoserine; D-Galactarate; Reduced glutathione; D-Gluconate; D-Glucuronate; Glycerol 3-phosphate; Glycine betaine; Glycerol 2-phosphate; Glycerol; Guanine; Hydrogen sulfide; 3-hydroxycinnamic acid; L-Histidine; 4-Hydroxyphenylacetate; 3-(3-hydroxy-phenyl)propionate; Hypoxanthine; Taurine; Isobutyrate; L-Isoleucine; KDO(2)-lipid IV(A); D-Malate; L-Methionine; Molybdate; Undecaprenyl diphosphate; NMN; Nitrite; Nitrate; Octanoate (n-C8:0); Phenylacetic acid; Propionate (n-C3:0); L-Prolinylglycine; Putrescine; Pyruvate; Sulfate; L-Valine; Spermidine; D-Ribose; Salmochelin-S4-Fe-III; Salmochelin-S4; D-Sorbitol; Shikimate; Sulfite; Sulfur; L-tartrate; Thiamin; Toluene; Trehalose; Thiosulfate; Undecaprenyl phosphate; Vanillate; Xanthine.

Boundary reactions, cytosol, leaves the system: 2-Octaprenyl-6-hydroxyphenol; 4-Hydroxy-benzyl alcohol; 5'-deoxyribose; Bis-molybdopterin guanine dinucleotide; Heme O; Lipoate (protein bound); Siroheme.